Lipoprotein biosynthesis (signal peptide cleavage) in Vibrio chagasii

Class: Protein modification. Proteins placed by automatic annotation (unreviewed entries).

Other members. Genes: lspA (BTO10_09210, A0A2S7VBL5), lspA (BTO10_04425, A0A2S7VQ85)
